EMBL GEMs Paenibacillus polymyxa SC2: Murein Recycling
Organism: Paenibacillus polymyxa SC2
13 reactions and 15 genes.
The model file names no subsystems; reactions are grouped by the subsystem or pathway that their identifiers have in BiGG, VMH, KEGG or MetaCyc, so a group may be only a fragment of its pathway.

- H2O + Two disacharide linked murein units, pentapeptide corsslinked tripeptide (A2pm->A2pm) (middle of chain) → Two linked disacharide pentapeptide and tripeptide murein units (uncrosslinked, middle of chain) in the periplasm. Murein L,D-endopeptidase (murein5px3p) (periplasm), encoded by WP_013370730.1 or WP_013370743.1 or WP_013373345.1 or WP_013373427.1 or WP_013373889.1.
- Two linked disacharide tetrapeptide murein units (uncrosslinked, middle of chain) → 2 N-Acetyl-D-glucosamine(anhydrous)N-Acetylmuramyl-tetrapeptide in the periplasm. Murein lytic transglycosylase (murein4p4p) (periplasm), encoded by WP_013370365.1 or WP_013372118.1.
- N-Acetyl-D-glucosamine(anhydrous)N-Acetylmuramyl-tetrapeptide + H2O → L-alanine-D-glutamate-meso-2,6-diaminoheptanedioate-D-alanine + N-Acetyl-D-glucosamine(anhydrous)N-Acetylmuramic acid in the periplasm. N-Acetyl-D-glucosamine(anhydrous)N-Acetylmuramyl-tetrapeptide amidase (periplasm), no gene assigned.
- ATP [cytosol] + H2O [cytosol] + L-alanine-D-glutamate-meso-2,6-diaminoheptanedioate-D-alanine [periplasm] → L-alanine-D-glutamate-meso-2,6-diaminoheptanedioate-D-alanine [cytosol] + ADP [cytosol] + H+ [cytosol] + Phosphate [cytosol]. Tetrapeptide (LalaDgluMdapDala) transport via ABC system (periplasm), encoded by WP_013369045.1 and WP_013371351.1 and WP_013373725.1 and WP_013373903.1 and WP_016821552.1.
- L-alanine-D-glutamate-meso-2,6-diaminoheptanedioate-D-alanine + H2O → L-alanine-D-glutamate-meso-2,6-diaminoheptanedioate + D-Alanine in the cytosol. Tetrapeptide L,D-carboxypeptidase, encoded by WP_013372562.1.
- L-alanine-D-glutamate-meso-2,6-diaminoheptanedioate + H2O → Meso-2,6-Diaminoheptanedioate + L-alanine-D-glutamate in the cytosol. L-alanyl-gamma-D-glutamyl-meso-diaminopimelate hydrolase, encoded by WP_013370459.1.
- L-alanine-D-glutamate ⇌ L-alanine-L-glutamate in the cytosol. L-alanyl-gamma-glutamate epimerase (EC 5.1.1.20), no gene assigned.
- L-alanine-L-glutamate + H2O → L-Alanine + L-Glutamate in the cytosol. L-alanyl-gamma-L-glutamate peptidase (EC 3.4.13.18), encoded by WP_013371747.1.
- L-alanine-D-glutamate-meso-2,6-diaminoheptanedioate-D-alanine + ATP + UDP-N-acetylmuramate → ADP + H+ + Phosphate + UDP-N-acetylmuramoyl-L-alanyl-D-gamma-glutamyl-meso-2,6-diaminopimelate-D-alanine in the cytosol. UDP-N-acetylmuramate:L-alanyl-gamma-D-glutamyl-meso-diaminopimelate-D-alanine ligase, no gene assigned.
- H2O + UDP-N-acetylmuramoyl-L-alanyl-D-gamma-glutamyl-meso-2,6-diaminopimelate-D-alanine → D-Alanine + UDP-N-acetylmuramoyl-L-alanyl-D-gamma-glutamyl-meso-2,6-diaminopimelate in the cytosol. UDP-N-acetylmuramoyl-L-alanyl-D-gamma-glutamyl-meso-2,6-diaminopimelate-D-alanine L,D-carboxypeptidase, encoded by WP_013372562.1.
- Two linked disacharide tetrapeptide and tripeptide murein units (uncrosslinked, middle of chain) → N-Acetyl-D-glucosamine(anhydrous)N-Acetylmuramyl-tripeptide + N-Acetyl-D-glucosamine(anhydrous)N-Acetylmuramyl-tetrapeptide in the periplasm. Murein lytic transglycosylase (murein4p3p) (periplasm), encoded by WP_013370365.1 or WP_013372118.1.
- N-Acetyl-D-glucosamine(anhydrous)N-Acetylmuramyl-tripeptide + H2O → L-alanine-D-glutamate-meso-2,6-diaminoheptanedioate + N-Acetyl-D-glucosamine(anhydrous)N-Acetylmuramic acid in the periplasm. N-Acetyl-D-glucosamine(anhydrous)N-Acetylmuramyl-tripeptide amidase (periplasm), no gene assigned.
- ATP [cytosol] + H2O [cytosol] + L-alanine-D-glutamate-meso-2,6-diaminoheptanedioate [periplasm] → L-alanine-D-glutamate-meso-2,6-diaminoheptanedioate [cytosol] + ADP [cytosol] + H+ [cytosol] + Phosphate [cytosol]. Tripeptide (LalaDgluMdap) transport via ABC system (periplasm), no gene assigned.

Genes: WP_013372562.1, WP_013369045.1, WP_013371351.1, WP_013373725.1, WP_013373903.1, WP_016821552.1, WP_013370459.1, WP_013371747.1, WP_013370730.1, WP_013370743.1, WP_013373345.1, WP_013373427.1, WP_013373889.1, WP_013370365.1, WP_013372118.1